Cationic antimicrobial peptide (CAMP) resistance - Candidatus Nitrohelix vancouverensis
KEGG pathway nva01503
Organism: Candidatus Nitrohelix vancouverensis (Prokaryotes > Bacteria > Nitrospinota > Nitrohelix)
Genes are placed on KEGG's reference pathway by orthology. The organism may not use every step.
Only part of this genome's gene assignments is listed here.
Class: Human Diseases > Drug resistance: antimicrobial

Interactions and regulation (reference wiring, genes placed by orthology):
Key: -> activation, -| inhibition, => induced expression, =| repressed expression, --- binding, -+- dissociation, ..> indirect effect, -/- lost interaction, ... state change.
lpxA -> KDO2-lipid A

Genes:
lpxA (G3M78_00340): UDP-N-acetylglucosamine acyltransferase [K00677; EC 2.3.1.129]
